Organism: Oscillibacter hominis. Proteins placed by automatic annotation (unreviewed entries).

Member: glycine hydroxymethyltransferase (EC 2.1.2.1). Genes: glyA (H8790_02875, A0A7G9B8B1)
  (6R)-5,10-methylene-5,6,7,8-tetrahydrofolate + glycine + H2O = (6S)-5,6,7,8-tetrahydrofolate + L-serine [RHEA:15481]
Member: methylenetetrahydrofolate dehydrogenase (NADP(+)) (EC 1.5.1.5); methenyltetrahydrofolate cyclohydrolase (EC 3.5.4.9). Genes: folD (H8790_07135, A0A7G9B149)
  (6R)-5,10-methylene-5,6,7,8-tetrahydrofolate + NADP(+) = (6R)-5,10-methenyltetrahydrofolate + NADPH [RHEA:22812]
  (6R)-5,10-methenyltetrahydrofolate + H2O = (6R)-10-formyltetrahydrofolate + H(+) [RHEA:23700]

Pathway: tetrahydrofolate interconversion (one-carbon metabolism) in Oscillibacter hominis.
